γ-glutamyl cycle

Organism: Oropetium thomaeum
Source: OthomaeumCyc enzyme list, placed on PMN pathways by enzyme name (computationally predicted pathway/genome database)

Identifier: PWY-4041
Synonyms: glutathione metabolism
Pathway class: Reductant Biosynthesis
Sub-pathways: glutathione biosynthesis
Evidence in the reference record: computational

Summary (from the reference record of this pathway):
General background: The γ-glutamyl cycle has long been regarded as a glutathione-dependent amino acid transport system across membranes into cells such as L-cysteine, L-methionine, and L-glutamine [PMID 5274454]. Others have considered the cycle as a producer of extracellular signals, i.e. gamma-glutamyl amino acids, that are converted, for example to 5-oxoproline, which activates uptake and/or metabolism of amino acids [PMID 2575355]. In either case it has been demonstrated that the γ-glutamyl cycle links the intracellular glutathione biosynthesis and the consumption of glutathione, which represents the major thiol and reductant in eukaryotic organisms. About the pathway: The first step in the cycle comprises the formation of γ-glutamyl amino acids by cleaving the γ-peptide bond between glutamate and cysteine. The enzyme(s), i.e. γ-glutamyltransferase (GGT - syn. γ-glutamyl transpeptidase, EC 2.3.2.2) has been identified and partially characterized in Arabidopsis thaliana. It has been shown that the two identified genes encoding GGT are differentially expressed indicating variant functions in special tissues [PMID 17316175]. The following steps catalyzed by γ-glutamylcyclotransferase and 5-oxoprolinase producing 5-oxoproline and L-glutamate, respectively. Those enzymes have not yet been characterized in Arabidopsis, but have been shown to be present in plants [PMID 9601076] [PMID 7445678] [PMID 16660609] [PMID 11302195]. The final steps to close the cycle are carried out by glutamate-cysteine ligase and glutathione-synthase. The formation of the amide linkage between cycsteine and glutamate is catalyzed by the glutamate-cysteine ligase; the reaction has been regarded as rate-limiting step in the formation of glutathione and was characterized in Arabidopsis thaliana [PMID 1112810] [PMID 7937837]. Glutathione synthetase is a physiological dimer and catalyzes the ATP-dependent conversion of L-γ-glutamylcysteine to glutathione. The enzyme has been found and characterized in Arabidopsis confirming its molecular function by recombinant expressed protein and functional complementation of glutathione synthase deficient heterologous organisms [PMID 8612643] [PMID 8914526] [PMID 15302873].

Reactions in order:
1. L-cysteinylglycine + H2O => L-cysteine + glycine (EC 3.4.13.18; RXN-6622)
   no enzyme is linked to this step in the database
   follows step 5
2. 5-oxo-L-proline + 2 H2O + ATP => H+ + L-glutamate + phosphate + ADP (EC 3.5.2.9; 5-OXOPROLINASE-ATP-HYDROLYSING-RXN)
   enzyme: 5-oxoprolinase, encoded by Oropetium_20150105_21648
   follows step 6
[glutathione biosynthesis]
3. L-glutamate + L-cysteine + ATP => γ-L-glutamyl-L-cysteine + ADP + phosphate + H+ (EC 6.3.2.2; GLUTCYSLIG-RXN)
   no enzyme is linked to this step in the database
4. glycine + γ-L-glutamyl-L-cysteine + ATP => glutathione + ADP + phosphate + H+ (EC 6.3.2.3; GLUTATHIONE-SYN-RXN)
   enzyme: glutathione synthetase, encoded by Oropetium_20150105_24139, Oropetium_20150105_18046, Oropetium_20150105_10612
5. glutathione + a proteinogenic amino acid => an α-(γ-L-glutamyl)-L-amino acid + L-cysteinylglycine (EC 2.3.2.2; RXN-6601)
   enzyme: gamma-glutamyltranspeptidase, encoded by Oropetium_20150105_07131, Oropetium_20150105_27420, Oropetium_20150105_20715
6. an α-(γ-L-glutamyl)-L-amino acid => an L-amino acid + 5-oxo-L-proline (EC 4.3.2.9; GAMMA-GLUTAMYLCYCLOTRANSFERASE-RXN)
   no enzyme is linked to this step in the database

Genes (7): Oropetium_20150105_21648, Oropetium_20150105_24139, Oropetium_20150105_18046, Oropetium_20150105_10612, Oropetium_20150105_07131, Oropetium_20150105_27420, Oropetium_20150105_20715
